Organism: Oryza sativa Kitaake
Source: MapMan bin assignment (PLAZA 5.0)

Genes assigned to this bin (68):
OsKitaake01g023900, OsKitaake01g120000, OsKitaake01g127000, OsKitaake01g182000, OsKitaake01g235132, OsKitaake01g247100, OsKitaake01g371100, OsKitaake01g372200, OsKitaake01g388700, OsKitaake01g472200, OsKitaake01g472400, OsKitaake01g476300, OsKitaake01g476400, OsKitaake01g476500, OsKitaake02g077200, OsKitaake02g240000, OsKitaake02g323200, OsKitaake02g396900, OsKitaake03g158100, OsKitaake03g166200, OsKitaake03g296300, OsKitaake03g334000, OsKitaake03g353900, OsKitaake03g367900, OsKitaake03g368300,
OsKitaake03g387800, OsKitaake03g388000, OsKitaake03g388400, OsKitaake04g181000, OsKitaake05g034800, OsKitaake05g078200, OsKitaake05g110000, OsKitaake05g143900, OsKitaake05g216400, OsKitaake05g217000, OsKitaake05g274600, OsKitaake05g279700, OsKitaake06g051300, OsKitaake06g210900, OsKitaake07g040700, OsKitaake07g077400, OsKitaake07g161000, OsKitaake07g195300, OsKitaake07g231500, OsKitaake07g275700, OsKitaake07g279400, OsKitaake08g013000, OsKitaake08g029300, OsKitaake08g248200, OsKitaake09g126800,
OsKitaake10g081200, OsKitaake11g000400, OsKitaake11g020400, OsKitaake11g021600, OsKitaake11g025300, OsKitaake11g026400, OsKitaake11g048200, OsKitaake11g179200, OsKitaake12g003400, OsKitaake12g024700, OsKitaake12g025700, OsKitaake12g029000, OsKitaake12g030000, OsKitaake12g050800, OsKitaake12g075800, OsKitaake12g076200, OsKitaake12g131000, OsKitaake12g202700

MapMan bin: Multi-process regulation > calcium-dependent signalling > calcium sensor (CML)
Identifier: 27.7.2
Parent bin: Multi-process regulation > calcium-dependent signalling
